L-arginine degradation via ADI pathway in Vibrio genomosp. F10

Class: Amino-acid degradation. Proteins placed by automatic annotation (unreviewed entries).

Sub-pathway: carbamoyl phosphate from L-arginine
Step 1 of 2: arginine deiminase (EC 3.5.3.6). Genes: arcA (A6E14_06050, A0A1B9R1G2), arcA (A6E14_04435, A0A1B9R364)
  L-arginine + H2O = L-citrulline + NH4(+) [RHEA:19597]
